UDP-N-acetyl-alpha-D-glucosamine biosynthesis in Stylonychia lemnae

Class: Nucleotide-sugar biosynthesis. Proteins placed by automatic annotation (unreviewed entries).

Sub-pathway: N-acetyl-alpha-D-glucosamine 1-phosphate from alpha-D-glucosamine 6-phosphate (route I)
Step 1 of 2: glucosamine-phosphate N-acetyltransferase (EC 2.3.1.4). Genes: Contig18170.g19314 (STYLEM_6874, A0A078A7U2), Contig19693.g20887 (STYLEM_18084, A0A078B6P3)
  D-glucosamine 6-phosphate + acetyl-CoA = N-acetyl-D-glucosamine 6-phosphate + CoA + H(+) [RHEA:10292]
